Target: RNF4
Organism: Homo sapiens
Evidence: text mining, prediction, high-throughput screens or automatic expansion of pathway diagrams; not curated as such by hand
Identifier: P78317
Protein name: E3 ubiquitin-protein ligase RNF4

Text-mined or predicted regulation:
- PATZ1 (POZ-, AT hook-, and zinc finger-containing protein 1) induces transcription of RNF4 [ExTRI; PMID 10713105, 11719514]
- NR5A1 (Steroidogenic factor 1) induces transcription of RNF4 [ExTRI; PMID 14988433]
- Transcription factors without a cited paper, each regulates transcription of RNF4: AR, MYC [RegNetwork, TRED, DoRothEA confidence D]; CEBPA, CTCF, E2F1, EGR1, ETS1, FOS, FOXA1, FOXP1, GATA3, HNF4A, PRDM14, SPI1, STAT1 [PAZAR, DoRothEA confidence D]; E2F4 [ARACNe-GTEx, PAZAR, DoRothEA confidence D]; ETV1, HMGN3, PAX5, SP2, ZNF207 [ReMap, DoRothEA confidence D]; TFAP2C [ENCODE-distal, PAZAR, DoRothEA confidence D]; ZFX [JASPAR, ReMap, DoRothEA confidence C]